One subsystem of Path2Models BMID000000141823, a genome-scale metabolic model of Uncinocarpus reesii (strain UAMH 1704): 13 reactions and 12 genes.
The model assigns no subsystems; reactions are grouped by the KEGG pathway of their KEGG reaction, so a group may be only a fragment of its pathway. Arrows are two-way because the pipeline did not curate directions.

1. R07763, EC 1.1.1.100
   H(+) + 3-Oxostearoyl-[acp] + NADPH ⇌ 3-Hydroxyoctadecanoyl-[acp] + NADP(+)  (intracellular)
   Genes: UREG_07375 or UREG_02440
   KEGG R07763

2. R07764, EC 4.2.1.134
   H2O + (2E)-Octadecenoyl-[acp] ⇌ 3-Hydroxyoctadecanoyl-[acp]  (intracellular)
   Genes: UREG_03318
   KEGG R07764

3. R07759, EC 1.1.1.-, 1.1.1.211, 1.1.1.330
   H(+) + 3-oxooctadecanoyl-CoA(4-) + NADPH ⇌ 3-hydroxyoctadecanoyl-CoA(4-) + NADP(+)  (intracellular)
   Genes: UREG_02440 or UREG_07375
   KEGG R07759

4. R07760, EC 4.2.1.-, 4.2.1.134, 4.2.1.17, 4.2.1.74
   H2O + trans-2-octadecenoyl-CoA(4-) ⇌ 3-hydroxyoctadecanoyl-CoA(4-)  (intracellular)
   Genes: UREG_03318
   KEGG R07760

5. R07761, EC 1.3.1.-, 1.3.1.38
   H(+) + NADPH + trans-2-octadecenoyl-CoA(4-) ⇌ stearoyl-CoA(4-) + NADP(+)  (intracellular)
   Genes: UREG_05117
   KEGG R07761

6. steroyl-CoA,hydrogen-donor:oxygen oxidoreductase, EC 1.14.19.1
   2 H(+) + 2 ferrocytochrome b5 + stearoyl-CoA(4-) + dioxygen ⇌ 2 ferricytochrome b5 + 2 H2O + oleoyl-CoA(4-)  (intracellular)
   Genes: UREG_02417
   KEGG R02222

7. Palmitoyl-CoA hydrolase, EC 3.1.2.2, 3.1.2.22
   H2O + palmitoyl-CoA ⇌ H(+) + palmitate + CoA  (intracellular)
   Genes: UREG_00211 or UREG_02149 or UREG_04081
   KEGG R01274

8. R07950, EC 1.3.3.6
   FAD + (6Z,9Z,12Z,15Z,18Z)-Tetracosapentaenoyl-CoA ⇌ FADH2 + (2E,6Z,9Z,12Z,15Z,18Z)-Tetracosahexa-2,6,9,12,15,18-enoyl-CoA  (intracellular)
   Genes: UREG_01105 or UREG_05801 or UREG_06827
   KEGG R07950

9. R07758, EC 2.3.1.199
   H(+) + malonyl-CoA(5-) + palmitoyl-CoA ⇌ CoA + CO(2) + 3-oxooctadecanoyl-CoA(4-)  (intracellular)
   Genes: UREG_03944
   KEGG R07758

10. R07762, EC 2.3.1.179, 2.3.1.199, 2.3.1.41
   CO(2) + 3-Oxostearoyl-[acp] + holo-[acyl-carrier protein] ⇌ carboxyacetyl-[acyl-carrier protein] + palmitoyl-[acyl-carrier protein]  (intracellular)
   Genes: UREG_03944
   KEGG R07762

11. R07765, EC 1.3.1.93
   H(+) + NADH(2-) + (2E)-Octadecenoyl-[acp] ⇌ Octadecanoyl-[acyl-carrier protein] + NAD(+)  (intracellular)
   Genes: UREG_05117
   KEGG R07765

12. Acyl-[acyl-carrier-protein],hydrogen-donor:oxygen oxidoreductase, EC 1.14.19.2
   Oleoyl-[acyl-carrier protein] + 2 H2O + an oxidized electron acceptor ⇌ Octadecanoyl-[acyl-carrier protein] + AH2 + dioxygen  (intracellular)
   Genes: UREG_02417
   KEGG R03370

13. R07934, EC 1.3.3.6
   FAD + (6Z,9Z,12Z,15Z,18Z,21Z)-Tetracosahexaenoyl-CoA ⇌ FADH2 + (2E,6Z,9Z,12Z,15Z,18Z,21Z)-Tetracosahepta-2,6,9,12,15,18,21-enoyl- CoA  (intracellular)
   Genes: UREG_01105 or UREG_05801 or UREG_06827
   KEGG R07934

Genes: UREG_07375, UREG_02440, UREG_00211, UREG_02149, UREG_04081, UREG_01105, UREG_05801, UREG_06827, UREG_03944, UREG_03318, UREG_05117, UREG_02417

Subsystem: Biosynthesis of unsaturated fatty acids